MapMan bin: Nutrient uptake > transition metal homeostasis > uptake systems > chelation-based strategy > iron-mobilizing coumarin biosynthesis > feruloyl-CoA 6-hydroxylase (F6H)
Species: Lotus japonicus
Database: MapMan bin assignment (MapMan store resource 543)
Identifier: 25.4.1.2.2.1
Parent bin: Nutrient uptake > transition metal homeostasis > uptake systems > chelation-based strategy > iron-mobilizing coumarin biosynthesis

Genes assigned to this bin (2):
- lotjagi6g1v0186900_lc
- lotjagi3g1v0076200
